Organism: Streptomyces griseus subsp. griseus NBRC 13350. Proteins placed by automatic annotation (unreviewed entries).

Sub-pathway: L-glutamate from L-proline
Step 1 of 2: proline dehydrogenase (EC 1.5.5.2). Genes: SGR_1989 (B1VZ63)
  L-proline + a quinone = (S)-1-pyrroline-5-carboxylate + a quinol + H(+) [RHEA:23784]
Step 2 of 2: L-glutamate gamma-semialdehyde dehydrogenase (EC 1.2.1.88). Genes: SGR_1988 (B1VZ62)
  L-glutamate 5-semialdehyde + NAD(+) + H2O = L-glutamate + NADH + 2 H(+) [RHEA:30235]

Pathway: L-proline degradation into L-glutamate (amino-acid degradation) in Streptomyces griseus subsp. griseus NBRC 13350.
